Pathway: RNA degradation - Dendrobates tinctorius (dyeing poison frog)
KEGG pathway dtc03018
Organism: Dendrobates tinctorius (dyeing poison frog) (Eukaryotes > Animals > Amphibians > Anura)
Derived from the reference map by orthology, which does not show that the pathway is active here.
Class: Genetic Information Processing > Folding, sorting and degradation

## Genes
  141049869: 6-phosphofructokinase 1 [K00850; EC 2.7.1.11]
  PFKM (141091252): 6-phosphofructokinase 1 [K00850; EC 2.7.1.11]
  PFKP (141095574): 6-phosphofructokinase 1 [K00850; EC 2.7.1.11]
  PNPT1 (141091235): polyribonucleotide nucleotidyltransferase [K00962; EC 2.7.7.8]
  PARN (141047675): poly(A)-specific ribonuclease [K01148; EC 3.1.13.4]
  141050284: enolase 1/2/3 [K01689; EC 4.2.1.11]
  ENO1 (141097868): enolase 1/2/3 [K01689; EC 4.2.1.11]
  TENT4B (141089693): non-canonical poly(A) RNA polymerase PAPD5/7 [K03514; EC 2.7.7.19]
  EXOSC9 (141086187): exosome complex component RRP45 [K03678]
  EXOSC2 (141059804): exosome complex component RRP4 [K03679]
  HSPA9 (141087938): molecular chaperone DnaK [K04043]
  HSPD1 (141067730): chaperonin GroEL [K04077; EC 5.6.1.7]
  EXOSC1 (141056165): exosome complex component CSL4 [K07573]
  CNOT4 (141083329): CCR4-NOT transcription complex subunit 4 [K10643; EC 2.3.2.27]
  141097031: exosome complex component RRP41 [K11600]
  EXOSC4 (141101272): exosome complex component RRP41 [K11600]
  PAN2 (141055575): PAB-dependent poly(A)-specific ribonuclease subunit 2 [K12571; EC 3.1.13.4]
  CNOT3 (141085575): CCR4-NOT transcription complex subunit 3 [K12580]
  CNOT8 (141083553): CCR4-NOT transcription complex subunit 7/8 [K12581]
  CNOT7 (141096797): CCR4-NOT transcription complex subunit 7/8 [K12581]
  DCPS (141085028): m7GpppX diphosphatase [K12584; EC 3.6.1.59]
  DIS3 (141094519): exosome complex exonuclease DIS3/RRP44 [K12585; EC 3.1.13.-]
  EXOSC8 (141096547): exosome complex component RRP43 [K12586]
  EXOSC6 (141079421): exosome complex component MTR3 [K12587]
  EXOSC7 (141052775): exosome complex component RRP42 [K12589]
  EXOSC5 (141051981): exosome complex component RRP46 [K12590]
  EXOSC10 (141097692): exosome complex exonuclease RRP6 [K12591; EC 3.1.13.-]
  C1D (141057254): exosome complex protein LRP1 [K12592]
  MPHOSPH6 (141097694): M-phase phosphoprotein 6, animal type [K12593]
  ZCCHC7 (141052430): protein AIR1/2 [K12597]
  MTREX (141072643): ATP-dependent RNA helicase DOB1 [K12598; EC 5.6.2.6]
  SKIC2 (141051770): antiviral helicase SKI2 [K12599; EC 5.6.2.6]
  SKIC3 (141101568): superkiller protein 3 [K12600]
  SKIC8 (141076123): WD repeat-containing protein 61 [K12602]
  CNOT6L (141047120): CCR4-NOT transcription complex subunit 6 [K12603; EC 3.1.13.4]
  CNOT1 (141077436): CCR4-NOT transcription complex subunit 1 [K12604]
  CNOT2 (141059221): CCR4-NOT transcription complex subunit 2 [K12605]
  CNOT9 (141049202): CCR4-NOT transcription complex subunit 9 [K12606]
  CNOT10 (141084231): CCR4-NOT transcription complex subunit 10 [K12607]
  DCP1B (141048500): mRNA-decapping enzyme 1B [K12611; EC 3.-.-.-]
  DCP2 (141054159): mRNA-decapping enzyme subunit 2 [K12613; EC 3.6.1.62]
  141073477: ATP-dependent RNA helicase DDX6/DHH1 [K12614; EC 5.6.2.7]
  EDC3 (141093078): enhancer of mRNA-decapping protein 3 [K12615]
  EDC4 (141090261): enhancer of mRNA-decapping protein 4 [K12616]
  PATL1 (141075954): DNA topoisomerase 2-associated protein PAT1 [K12617]
  XRN1 (141092707): 5'-3' exoribonuclease 1 [K12618; EC 3.1.13.-]
  XRN2 (141063395): 5'-3' exoribonuclease 2 [K12619; EC 3.1.13.-]
  LSM1 (141100367): U6 snRNA-associated Sm-like protein LSm1 [K12620]
  LSM2 (141051859): U6 snRNA-associated Sm-like protein LSm2 [K12621]
  LSM3 (141088811): U6 snRNA-associated Sm-like protein LSm3 [K12622]
  LSM4 (141048804): U6 snRNA-associated Sm-like protein LSm4 [K12623]
  LSM5 (141052685): U6 snRNA-associated Sm-like protein LSm5 [K12624]
  LSM6 (141089695): U6 snRNA-associated Sm-like protein LSm6 [K12625]
  LSM7 (141049068): U6 snRNA-associated Sm-like protein LSm7 [K12626]
  LSM8 (141087671): U6 snRNA-associated Sm-like protein LSm8 [K12627]
  DHX36 (141092668): ATP-dependent RNA helicase DHX36 [K14442; EC 5.6.2.6]
  TOB1 (141094098): protein Tob1 [K14443]
  BTG4 (141097748): protein BTG4 isoform X1 [K14443]
  141101612: U8 snoRNA-decapping enzyme [K16855; EC 3.6.1.62, 3.6.1.64]
  DIS3L (141084277): DIS3-like exonuclease 1 [K18681; EC 3.1.13.-]
